Organism: Diaporthe helianthi. Proteins placed by automatic annotation (unreviewed entries).

Sub-pathway: L-alanine and anthranilate from L-kynurenine
Step 1 of 1: kynureninase (EC 3.7.1.3). Genes: BNA5 (DHEL01_v205849, A0A2P5HZR7)
  L-kynurenine + H2O = anthranilate + L-alanine + H(+) [RHEA:16813]
  3-hydroxy-L-kynurenine + H2O = 3-hydroxyanthranilate + L-alanine + H(+) [RHEA:25143]

Pathway: L-kynurenine degradation (amino-acid degradation) in Diaporthe helianthi.
